UMP biosynthesis via de novo pathway in Lachnoanaerobaculum saburreum F0468

Class: Pyrimidine metabolism. Proteins placed by automatic annotation (unreviewed entries).

Sub-pathway: (S)-dihydroorotate from bicarbonate
Step 2 of 3: aspartate carbamoyltransferase (EC 2.1.3.2). Genes: pyrB (HMPREF9970_1899, I0R547)
  carbamoyl phosphate + L-aspartate = N-carbamoyl-L-aspartate + phosphate + H(+) [RHEA:20013]
Step 3 of 3: dihydroorotase (EC 3.5.2.3). Genes: pyrC (HMPREF9970_1283, I0R574)
  (S)-dihydroorotate + H2O = N-carbamoyl-L-aspartate + H(+) [RHEA:24296]

Sub-pathway: orotate from (S)-dihydroorotate (NAD(+) route)
Step 1 of 1: dihydroorotate dehydrogenase (NAD(+)) (EC 1.3.1.14). Genes: pyrD (HMPREF9970_2881, I0RAN8)
  (S)-dihydroorotate + NAD(+) = orotate + NADH + H(+) [RHEA:13513]
  (S)-dihydroorotate + A = orotate + AH2 [RHEA:18073]

Sub-pathway: UMP from orotate
Step 1 of 2: orotate phosphoribosyltransferase (EC 2.4.2.10). Genes: pyrE (HMPREF9970_2882, I0RAJ3)
  orotidine 5'-phosphate + diphosphate = orotate + 5-phospho-alpha-D-ribose 1-diphosphate [RHEA:10380]
Step 2 of 2: orotidine-5'-phosphate decarboxylase (EC 4.1.1.23). Genes: pyrF (HMPREF9970_2879, I0RAJ0)
  orotidine 5'-phosphate + H(+) = UMP + CO2 [RHEA:11596]

Not placed at a step:
Other members. Genes: pyrK (HMPREF9970_2880, I0RAM9)
